A KEGG organism pathway
Organism: Achromobacter veterisilvae (Prokaryotes > Bacteria > Betaproteobacteria > Achromobacter)
The steps and any description are KEGG's general ones. This genome's genes are matched to them by orthology.
Only part of this genome's gene assignments is listed here.

[Reaction sequence 1 (genes listed for only part of it)]
1. L-Glutamate => L-Glutamyl 5-phosphate. ATP + L-Glutamate <=> ADP + L-Glutamyl 5-phosphate (R00239, EC 2.7.2.11). Catalysed by glutamate 5-kinase: proB (WHX56_02550).
2. L-Glutamyl 5-phosphate => L-Glutamate 5-semialdehyde. Reaction R03313.
3. L-Glutamate 5-semialdehyde <=> (S)-1-Pyrroline-5-carboxylate. L-Glutamate 5-semialdehyde <=> (S)-1-Pyrroline-5-carboxylate + H2O (R03314). Non-enzymatic.
4. (S)-1-Pyrroline-5-carboxylate <=> L-Proline. L-Proline + NADP+ <=> (S)-1-Pyrroline-5-carboxylate + NADPH + H+ (R01251, EC 1.5.1.2). Catalysed by pyrroline-5-carboxylate reductase: proC (WHX56_01425), proC (WHX56_20205).

[Reaction sequence 2]
1. L-Proline => (S)-1-Pyrroline-5-carboxylate. L-Proline + Quinone <=> (S)-1-Pyrroline-5-carboxylate + Hydroquinone (R01253, EC 1.5.5.2). Catalysed by RHH-type transcriptional regulator, proline utilization regulon repressor / proline dehydrogenase / delta 1-pyrroline-5-carboxylate dehydrogenase: putA (WHX56_23560).
2. (S)-1-Pyrroline-5-carboxylate <=> L-Glutamate 5-semialdehyde. L-Glutamate 5-semialdehyde <=> (S)-1-Pyrroline-5-carboxylate + H2O (R03314). Non-enzymatic.
3. L-Glutamate 5-semialdehyde => L-Glutamate. L-Glutamate 5-semialdehyde + NADP+ + H2O <=> L-Glutamate + NADPH + H+ (R13148, EC 1.2.1.88). Catalysed by RHH-type transcriptional regulator, proline utilization regulon repressor / proline dehydrogenase / delta 1-pyrroline-5-carboxylate dehydrogenase: putA.

[Reaction sequence 3]
1. L-Ornithine <=> L-Glutamate 5-semialdehyde. L-Ornithine + 2-Oxoglutarate <=> L-Glutamate 5-semialdehyde + L-Glutamate (R00667, EC 2.6.1.13). Catalysed by ornithine--oxo-acid transaminase: rocD (WHX56_20070).
2. L-Glutamate 5-semialdehyde <=> (S)-1-Pyrroline-5-carboxylate. L-Glutamate 5-semialdehyde <=> (S)-1-Pyrroline-5-carboxylate + H2O (R03314). Non-enzymatic.
3. (S)-1-Pyrroline-5-carboxylate <=> L-Proline. L-Proline + NAD+ <=> (S)-1-Pyrroline-5-carboxylate + NADH + H+ (R01248, EC 1.5.1.2). Catalysed by pyrroline-5-carboxylate reductase: proC. Alternatively: Reaction R01251 (proC), as in step 4 of reaction sequence 1.
4. L-Proline => (S)-1-Pyrroline-5-carboxylate. Reaction R01253 (putA), as in step 1 of reaction sequence 2.

[Further reactions]
S-Adenosyl-L-methionine => S-Adenosylmethioninamine. S-Adenosyl-L-methionine + H+ <=> S-Adenosylmethioninamine + CO2 (R00178, EC 4.1.1.50). Catalysed by S-adenosylmethionine decarboxylase: speD (WHX56_24715).
N4-Acetylaminobutanal => 4-Acetamidobutanoate. N4-Acetylaminobutanal + NAD+ + H2O <=> 4-Acetamidobutanoate + NADH + H+ (R05050, EC 1.2.1.3). Catalysed by aldehyde dehydrogenase (NAD+): WHX56_01695.
L-Arginine => L-Ornithine. L-Arginine + H2O <=> L-Ornithine + Urea (R00551, EC 3.5.3.1). Catalysed by arginase: rocF (WHX56_20075).
N-Carbamoylputrescine => Putrescine. N-Carbamoylputrescine + H2O <=> Putrescine + CO2 + Ammonia (R01152, EC 3.5.1.53). Catalysed by N-carbamoylputrescine amidase: WHX56_06325.
4-Aminobutyraldehyde => 4-Aminobutanoate. 4-Aminobutyraldehyde + NADP+ + H2O <=> 4-Aminobutanoate + NADPH + H+ (R01986, EC 1.2.1.3). Catalysed by aldehyde dehydrogenase (NAD+): WHX56_01695.
4-Aminobutyraldehyde => 4-Aminobutanoate. 4-Aminobutyraldehyde + NAD+ + H2O <=> 4-Aminobutanoate + NADH + H+ (R02549, EC 1.2.1.3). Catalysed by aldehyde dehydrogenase (NAD+): WHX56_01695.
Putrescine => N-Acetylputrescine. Acetyl-CoA + Putrescine <=> CoA + N-Acetylputrescine (R01154, EC 2.3.1.57). Catalysed by diamine N-acetyltransferase: speG (WHX56_17230).
N-Methylhydantoin <=> N-Carbamoylsarcosine. ATP + N-Methylhydantoin + 2 H2O <=> ADP + Orthophosphate + N-Carbamoylsarcosine (R03187, EC 3.5.2.14). Catalysed by N-methylhydantoinase A: WHX56_19260, WHX56_27390; N-methylhydantoinase B: WHX56_00800, WHX56_04940.
L-Glutamate 5-semialdehyde => L-Glutamate. L-Glutamate 5-semialdehyde + NAD+ + H2O <=> L-Glutamate + NADH + H+ (R00245, EC 1.2.1.88). Catalysed by RHH-type transcriptional regulator, proline utilization regulon repressor / proline dehydrogenase / delta 1-pyrroline-5-carboxylate dehydrogenase: putA.
(S)-1-Pyrroline-5-carboxylate => L-Glutamate. (S)-1-Pyrroline-5-carboxylate + NAD+ + 2 H2O <=> L-Glutamate + NADH + H+ (R00707, EC 1.2.1.88). Catalysed by RHH-type transcriptional regulator, proline utilization regulon repressor / proline dehydrogenase / delta 1-pyrroline-5-carboxylate dehydrogenase: putA.
L-1-Pyrroline-3-hydroxy-5-carboxylate => Hydroxyproline. Hydroxyproline + NAD+ <=> L-1-Pyrroline-3-hydroxy-5-carboxylate + NADH + H+ (R03291, EC 1.5.1.2). Catalysed by pyrroline-5-carboxylate reductase: proC.
L-1-Pyrroline-3-hydroxy-5-carboxylate => Hydroxyproline. Hydroxyproline + NADP+ <=> L-1-Pyrroline-3-hydroxy-5-carboxylate + NADPH + H+ (R03293, EC 1.5.1.2). Catalysed by pyrroline-5-carboxylate reductase: proC.
L-4-Hydroxyglutamate semialdehyde => L-erythro-4-Hydroxyglutamate. L-erythro-4-Hydroxyglutamate + NADH + H+ <=> L-4-Hydroxyglutamate semialdehyde + NAD+ + H2O (R05051, EC 1.2.1.88). Catalysed by RHH-type transcriptional regulator, proline utilization regulon repressor / proline dehydrogenase / delta 1-pyrroline-5-carboxylate dehydrogenase: putA.
L-1-Pyrroline-3-hydroxy-5-carboxylate => L-erythro-4-Hydroxyglutamate. L-1-Pyrroline-3-hydroxy-5-carboxylate + NAD+ + 2 H2O <=> L-erythro-4-Hydroxyglutamate + NADH + H+ (R04444, EC 1.2.1.88). Catalysed by RHH-type transcriptional regulator, proline utilization regulon repressor / proline dehydrogenase / delta 1-pyrroline-5-carboxylate dehydrogenase: putA.
L-1-Pyrroline-3-hydroxy-5-carboxylate => L-erythro-4-Hydroxyglutamate. L-1-Pyrroline-3-hydroxy-5-carboxylate + NADP+ + 2 H2O <=> L-erythro-4-Hydroxyglutamate + NADPH + H+ (R04445, EC 1.2.1.88). Catalysed by RHH-type transcriptional regulator, proline utilization regulon repressor / proline dehydrogenase / delta 1-pyrroline-5-carboxylate dehydrogenase: putA.
Peptide => L-Proline. Peptide + H2O <=> L-Proline + Peptide (R00135, EC 3.4.11.5). Catalysed by proline iminopeptidase: pip (WHX56_00820).

The pathway described above: Arginine and proline metabolism - Achromobacter veterisilvae
KEGG pathway avh00330
Class: Metabolism > Amino acid metabolism

[Modules complete in this genome]
Proline biosynthesis, glutamate => proline (M00015)
Proline degradation, proline => glutamate (M00970)
